Fatty acid biosynthesis in Ralstonia solanacearum IPO1609

Class: Lipid metabolism. Proteins placed by automatic annotation (unreviewed entries).

Member: enoyl-[acyl-carrier-protein] reductase (NADH) (EC 1.3.1.9). Genes: fabI (RSIPO_03990, A0A7U7PR67)
  a 2,3-saturated acyl-[ACP] + NAD(+) = a (2E)-enoyl-[ACP] + NADH + H(+) [RHEA:10240]
Other members. Genes: accB2 (RSIPO_03971, A0A7U7PQT2)
